Organism: Setaria italica
Source: MapMan bin assignment (PLAZA 5.0)

Genes assigned to this bin (1):
- Seita.2G322300

MapMan bin: Cellular respiration > oxidative phosphorylation > ATP synthase complex > peripheral MF1 subcomplex > subunit delta_
Identifier: 2.4.6.2.5
Parent bin: Cellular respiration > oxidative phosphorylation > ATP synthase complex > peripheral MF1 subcomplex
